A KEGG organism pathway
Organism: Nakamurella antarctica (Prokaryotes > Bacteria > Actinomycetota > Nakamurella)
Derived from the reference map by orthology, which does not show that the pathway is active here.
Only part of this genome's gene assignments is listed here.

Reaction sequence 1 (genes listed for only part of it)
1. Palmitoyl-CoA => trans-Hexadec-2-enoyl-CoA. Palmitoyl-CoA + FAD <=> trans-Hexadec-2-enoyl-CoA + FADH2 (R01279, EC 1.3.3.6). Catalysed by acyl-CoA oxidase: EH165_01345.
2. trans-Hexadec-2-enoyl-CoA <=> (S)-3-Hydroxyhexadecanoyl-CoA. Reaction R04738.
3. (S)-3-Hydroxyhexadecanoyl-CoA <=> 3-Oxopalmitoyl-CoA. Reaction R04737.
4. 3-Oxopalmitoyl-CoA <=> Tetradecanoyl-CoA + Acetyl-CoA. Tetradecanoyl-CoA + Acetyl-CoA <=> CoA + 3-Oxopalmitoyl-CoA (R03991, EC 2.3.1.16). Catalysed by acetyl-CoA acyltransferase: EH165_03585, EH165_05590.
5. Tetradecanoyl-CoA => trans-Tetradec-2-enoyl-CoA. Tetradecanoyl-CoA + FAD <=> trans-Tetradec-2-enoyl-CoA + FADH2 (R03990, EC 1.3.3.6). Catalysed by acyl-CoA oxidase: EH165_01345.
6. trans-Tetradec-2-enoyl-CoA <=> (S)-3-Hydroxytetradecanoyl-CoA. Reaction R04740.
7. (S)-3-Hydroxytetradecanoyl-CoA <=> 3-Oxotetradecanoyl-CoA. Reaction R04739.
8. 3-Oxotetradecanoyl-CoA <=> Lauroyl-CoA + Acetyl-CoA. Lauroyl-CoA + Acetyl-CoA <=> CoA + 3-Oxotetradecanoyl-CoA (R03858, EC 2.3.1.16). Catalysed by acetyl-CoA acyltransferase: EH165_03585, EH165_05590.
9. Lauroyl-CoA => 2-trans-Dodecenoyl-CoA. Lauroyl-CoA + FAD <=> 2-trans-Dodecenoyl-CoA + FADH2 (R03857, EC 1.3.3.6). Catalysed by acyl-CoA oxidase: EH165_01345.
10. 2-trans-Dodecenoyl-CoA <=> (S)-3-Hydroxydodecanoyl-CoA. Reaction R04170.
11. (S)-3-Hydroxydodecanoyl-CoA <=> 3-Oxododecanoyl-CoA. Reaction R04741.
12. 3-Oxododecanoyl-CoA <=> Decanoyl-CoA + Acetyl-CoA. Decanoyl-CoA + Acetyl-CoA <=> CoA + 3-Oxododecanoyl-CoA (R04742, EC 2.3.1.16). Catalysed by acetyl-CoA acyltransferase: EH165_03585, EH165_05590.
13. Decanoyl-CoA => trans-Dec-2-enoyl-CoA. Decanoyl-CoA + FAD <=> trans-Dec-2-enoyl-CoA + FADH2 (R04754, EC 1.3.3.6). Catalysed by acyl-CoA oxidase: EH165_01345.
14. trans-Dec-2-enoyl-CoA <=> (S)-Hydroxydecanoyl-CoA. Reaction R04744.
15. (S)-Hydroxydecanoyl-CoA <=> 3-Oxodecanoyl-CoA. Reaction R04743.
16. 3-Oxodecanoyl-CoA <=> Octanoyl-CoA + Acetyl-CoA. Octanoyl-CoA + Acetyl-CoA <=> CoA + 3-Oxodecanoyl-CoA (R03778, EC 2.3.1.16). Catalysed by acetyl-CoA acyltransferase: EH165_03585, EH165_05590.
17. Octanoyl-CoA => trans-Oct-2-enoyl-CoA. Octanoyl-CoA + FAD <=> trans-Oct-2-enoyl-CoA + FADH2 (R03777, EC 1.3.3.6). Catalysed by acyl-CoA oxidase: EH165_01345.
18. trans-Oct-2-enoyl-CoA <=> (S)-3-Hydroxyoctanoyl-CoA. Reaction R04746.
19. (S)-3-Hydroxyoctanoyl-CoA <=> 3-Oxooctanoyl-CoA. Reaction R04745.
20. 3-Oxooctanoyl-CoA <=> Hexanoyl-CoA + Acetyl-CoA. Hexanoyl-CoA + Acetyl-CoA <=> CoA + 3-Oxooctanoyl-CoA (R04747, EC 2.3.1.16). Catalysed by acetyl-CoA acyltransferase: EH165_03585, EH165_05590.
21. Hexanoyl-CoA => trans-Hex-2-enoyl-CoA. Hexanoyl-CoA + FAD <=> trans-Hex-2-enoyl-CoA + FADH2 (R04751, EC 1.3.3.6). Catalysed by acyl-CoA oxidase: EH165_01345.
22. trans-Hex-2-enoyl-CoA <=> (S)-Hydroxyhexanoyl-CoA. Reaction R04749.
23. (S)-Hydroxyhexanoyl-CoA <=> 3-Oxohexanoyl-CoA. Reaction R04748.
24. 3-Oxohexanoyl-CoA <=> Butanoyl-CoA + Acetyl-CoA. Acetyl-CoA + Butanoyl-CoA <=> CoA + 3-Oxohexanoyl-CoA (R01177, EC 2.3.1.16, 2.3.1.9). Catalysed by acetyl-CoA C-acetyltransferase: EH165_03115, EH165_06455; acetyl-CoA acyltransferase: EH165_03585, EH165_05590.
25. Butanoyl-CoA => Crotonoyl-CoA. Butanoyl-CoA + FAD <=> FADH2 + Crotonoyl-CoA (R01175, EC 1.3.3.6). Catalysed by acyl-CoA oxidase: EH165_01345.
26. Crotonoyl-CoA <=> (S)-3-Hydroxybutanoyl-CoA. Reaction R03026.
27. (S)-3-Hydroxybutanoyl-CoA <=> Acetoacetyl-CoA. Reaction R01975.
28. Acetoacetyl-CoA <=> Acetyl-CoA. 2 Acetyl-CoA <=> CoA + Acetoacetyl-CoA (R00238, EC 2.3.1.16, 2.3.1.9). Catalysed by acetyl-CoA C-acetyltransferase: EH165_03115, EH165_06455; acetyl-CoA acyltransferase: EH165_03585, EH165_05590.

Further reactions
  Hexadecanoic acid <=> Palmitoyl-CoA. ATP + Hexadecanoic acid + CoA <=> AMP + Palmitoyl-CoA + Diphosphate (R01280, EC 6.2.1.3). Catalysed by long-chain-fatty-acid---CoA ligase: EH165_03005, EH165_03120, EH165_03245, EH165_12105.
  Glutaryl-CoA => Crotonoyl-CoA. Glutaryl-CoA + FAD <=> FADH2 + Crotonoyl-CoA + CO2 (R02487, EC 1.3.8.6). Catalysed by glutaryl-CoA dehydrogenase: EH165_12515.
  Primary alcohol <=> Aldehyde. Primary alcohol + NAD+ <=> Aldehyde + NADH + H+ (R00623, EC 1.1.1.1). Catalysed by alcohol dehydrogenase, propanol-preferring: EH165_02510.
  Aldehyde <=> Fatty acid. Aldehyde + NAD+ + H2O <=> Fatty acid + NADH + H+ (R00631, EC 1.2.1.3). Catalysed by aldehyde dehydrogenase (NAD+): EH165_10955.
  Oxidized rubredoxin => Reduced rubredoxin. 2 Reduced rubredoxin + NAD+ + H+ <=> 2 Oxidized rubredoxin + NADH (R02000, EC 1.18.1.3). Catalysed by 3-phenylpropionate/trans-cinnamate dioxygenase ferredoxin reductase component: EH165_12315.

The pathway described above: Fatty acid degradation - Nakamurella antarctica
KEGG pathway nak00071
Class: Metabolism > Lipid metabolism

Modules complete in this genome
  beta-Oxidation, acyl-CoA synthesis (M00086)
